Protein modification > targeting peptide maturation > endomembrane system > gamma secretase complex > component PEN2
Brassica napus, MapMan bin assignment (PLAZA 5.0)

Identifier: 18.11.1.5.3
Parent bin: Protein modification > targeting peptide maturation > endomembrane system > gamma secretase complex

Genes assigned to this bin (3):
- A10p27930
- A03p04100
- C03p04560
